# Carbohydrate metabolism > starch metabolism > biosynthesis > plastidial phosphoglucose isomerase

Organism: Durio zibethinus
Source: MapMan bin assignment (PLAZA 5.0)

Genes assigned to this bin (2):
- Duzib116G0753
- Duzib041G0775

Identifier: 3.2.2.1
Parent bin: Carbohydrate metabolism > starch metabolism > biosynthesis
